Organism: Capsella rubella

Inferred computationally, by protein orthology, from the curated rice pathway; names of forms and residue numbers follow that pathway's proteins.

Steps in order:

Step 1: 9-cis-epoxycarotenoid dioxygenase
Reaction: 9'-cis-neoxanthin [plastid] + O2 [plastid] → C25-allenic-apo-aldehyde [plastid] + xanthoxin [cytosol]
Catalysed by: 9-cis-epoxycarotenoid dioxygenase [plastid], 9-cis-epoxycarotenoid dioxygenase activity (EC 1.13.11.51)
Where:
  C25-allenic-apo-aldehyde = (3S,5R,6R)-3,5-dihydroxy-6,7-didehydro-5,6-dihydro-12'-apo-beta-caroten-12'-al
  xanthoxin = 2-cis,4-trans-xanthoxin
  9-cis-epoxycarotenoid dioxygenase = any of Homologues of 9-cis-epoxycarotenoid dioxygenase (LOC_Os03g44380), Homologues of 9-cis-epoxycarotenoid dioxygenase (LOC_Os12g44310)
  Homologues of 9-cis-epoxycarotenoid dioxygenase (LOC_Os03g44380) = any of Carubv10013279m, Carubv10006410m, Carubv10019990m, Carubv10006815m, Carubv10008647m
  Homologues of 9-cis-epoxycarotenoid dioxygenase (LOC_Os12g44310) = any of Carubv10019573m, Carubv10022080m, Carubv10019983m
Next: step 2

Step 2: Xanthoxin dehydrogenase
Reaction: NAD+ + xanthoxin → H+ + NADH + abscisic aldehyde
Takes place in: cytosol
Catalysed by: Carubv10009938m, oxidoreductase activity (EC 1)
Next: step 3

Step 3: Abscisic-aldehyde oxidase
Reaction: H2O + O2 + abscisic aldehyde → ABA + H2O2
Takes place in: cytosol
Catalysed by: Homologues of abscisic aldehyde oxidase (LOC_Os03g57680), aldehyde oxidase activity (EC 1.2.3.1)
Where:
  ABA = (+)-abscisate
  Homologues of abscisic aldehyde oxidase (LOC_Os03g57680) = any of Carubv10000046m, Carubv10011163m, Carubv10022516m, Carubv10016651m, Carubv10016677m

Participating genes (14): Carubv10000046m, Carubv10006410m, Carubv10006815m, Carubv10008647m, Carubv10009938m, Carubv10011163m, Carubv10013279m, Carubv10016651m, Carubv10016677m, Carubv10019573m, Carubv10019983m, Carubv10019990m, Carubv10022080m, Carubv10022516m

These steps make up the pathway: Abscisic acid biosynthesis
Plant Reactome R-CRU-1119374; GO: abscisic acid biosynthetic process (GO:0009688)

Parent pathway: ABA biosynthesis and mediated signaling; Abscisic acid homeostasis